DUMP biosynthesis in Buphagus erythrorhynchus

Class: Pyrimidine metabolism. Proteins placed by automatic annotation (unreviewed entries).

Sub-pathway: dUMP from dCTP (dUTP route)
Step 2 of 2: dUTP diphosphatase (EC 3.6.1.23). Genes: Dut (BUPERY_R04914, A0A7L3H0Q1)
  dUTP + H2O = dUMP + diphosphate + H(+) [RHEA:10248]
